Organism: Nesterenkonia aurantiaca. Proteins placed by automatic annotation (unreviewed entries).

Sub-pathway: IMP from 5-formamido-1-(5-phospho-D-ribosyl)imidazole-4-carboxamide
Step 1 of 1: IMP cyclohydrolase (EC 3.5.4.10); phosphoribosylaminoimidazolecarboxamide formyltransferase (EC 2.1.2.3). Genes: purH (EV640_10360, A0A4R7G4V4)
  IMP + H2O = 5-formamido-1-(5-phospho-D-ribosyl)imidazole-4-carboxamide [RHEA:18445]
  (6R)-10-formyltetrahydrofolate + 5-amino-1-(5-phospho-beta-D-ribosyl)imidazole-4-carboxamide = 5-formamido-1-(5-phospho-D-ribosyl)imidazole-4-carboxamide + (6S)-5,6,7,8-tetrahydrofolate [RHEA:22192]

Sub-pathway: N(1)-(5-phospho-D-ribosyl)glycinamide from 5-phospho-alpha-D-ribose 1-diphosphate
Step 1 of 2: amidophosphoribosyltransferase (EC 2.4.2.14). Genes: purF (EV640_102274, A0A4R7G6B9)
  5-phospho-beta-D-ribosylamine + L-glutamate + diphosphate = 5-phospho-alpha-D-ribose 1-diphosphate + L-glutamine + H2O [RHEA:14905]

Sub-pathway: N(2)-formyl-N(1)-(5-phospho-D-ribosyl)glycinamide from N(1)-(5-phospho-D-ribosyl)glycinamide (10-formyl THF route)
Step 1 of 1: phosphoribosylglycinamide formyltransferase 1 (EC 2.1.2.2). Genes: purN (EV640_10671, A0A4R7G274)
  N(1)-(5-phospho-beta-D-ribosyl)glycinamide + (6R)-10-formyltetrahydrofolate = N(2)-formyl-N(1)-(5-phospho-beta-D-ribosyl)glycinamide + (6S)-5,6,7,8-tetrahydrofolate + H(+) [RHEA:15053]

Sub-pathway: 5-amino-1-(5-phospho-D-ribosyl)imidazole from N(2)-formyl-N(1)-(5-phospho-D-ribosyl)glycinamide
Step 1 of 2: phosphoribosylformylglycinamidine synthase (EC 6.3.5.3). Genes: purL (EV640_101227, A0A4R7G792), purS (EV640_101225, A0A4V3ECQ6)
  N(2)-formyl-N(1)-(5-phospho-beta-D-ribosyl)glycinamide + L-glutamine + ATP + H2O = 2-formamido-N(1)-(5-O-phospho-beta-D-ribosyl)acetamidine + L-glutamate + ADP + phosphate + H(+) [RHEA:17129]
Step 1 of 2: phosphoribosylformylglycinamidine synthase (EC 6.3.5.3); glutaminase (EC 3.5.1.2). Genes: purQ (EV640_101226, A0A4R7G7A1)
  N(2)-formyl-N(1)-(5-phospho-beta-D-ribosyl)glycinamide + L-glutamine + ATP + H2O = 2-formamido-N(1)-(5-O-phospho-beta-D-ribosyl)acetamidine + L-glutamate + ADP + phosphate + H(+) [RHEA:17129]
  L-glutamine + H2O = L-glutamate + NH4(+) [RHEA:15889]
Step 2 of 2: phosphoribosylformylglycinamidine cyclo-ligase (EC 6.3.3.1). Genes: purM (EV640_102273, A0A4R7G6P3)
  2-formamido-N(1)-(5-O-phospho-beta-D-ribosyl)acetamidine + ATP = 5-amino-1-(5-phospho-beta-D-ribosyl)imidazole + ADP + phosphate + H(+) [RHEA:23032]

Sub-pathway: 5-amino-1-(5-phospho-D-ribosyl)imidazole-4-carboxylate from 5-amino-1-(5-phospho-D-ribosyl)imidazole (N5-CAIR route)
Step 1 of 2: 5-(carboxyamino)imidazole ribonucleotide synthase (EC 6.3.4.18). Genes: purK (EV640_103155, A0A4R7G4V5)
  5-amino-1-(5-phospho-beta-D-ribosyl)imidazole + hydrogencarbonate + ATP = 5-carboxyamino-1-(5-phospho-D-ribosyl)imidazole + ADP + phosphate + 2 H(+) [RHEA:19317]
Step 2 of 2: 5-(carboxyamino)imidazole ribonucleotide mutase (EC 5.4.99.18). Genes: purE (EV640_103156, A0A4R7G4V6)
  5-carboxyamino-1-(5-phospho-D-ribosyl)imidazole + H(+) = 5-amino-1-(5-phospho-D-ribosyl)imidazole-4-carboxylate [RHEA:13193]

Sub-pathway: 5-amino-1-(5-phospho-D-ribosyl)imidazole-4-carboxamide from 5-amino-1-(5-phospho-D-ribosyl)imidazole-4-carboxylate
Step 1 of 2: phosphoribosylaminoimidazolesuccinocarboxamide synthase (EC 6.3.2.6); phosphoribosylamine--glycine ligase (EC 6.3.4.13). Genes: purC (EV640_102279, A0A4R7G679)
  5-amino-1-(5-phospho-D-ribosyl)imidazole-4-carboxylate + L-aspartate + ATP = (2S)-2-[5-amino-1-(5-phospho-beta-D-ribosyl)imidazole-4-carboxamido]succinate + ADP + phosphate + 2 H(+) [RHEA:22628]
  5-phospho-beta-D-ribosylamine + glycine + ATP = N(1)-(5-phospho-beta-D-ribosyl)glycinamide + ADP + phosphate + H(+) [RHEA:17453]

Sub-pathway: formate from 10-formyl-5,6,7,8-tetrahydrofolate
Step 1 of 1: formyltetrahydrofolate deformylase (EC 3.5.1.10). Genes: purU (EV640_10843, A0A4R7FZK6)
  (6R)-10-formyltetrahydrofolate + H2O = (6S)-5,6,7,8-tetrahydrofolate + formate + H(+) [RHEA:19833]

Pathway: IMP biosynthesis via de novo pathway (purine metabolism) in Nesterenkonia aurantiaca.
